Protein modification > phosphorylation > STE protein kinase superfamily > protein kinase (MAPKK)
Durio zibethinus, MapMan bin assignment (PLAZA 5.0)

Identifier: 18.4.2.1
Parent bin: Protein modification > phosphorylation > STE protein kinase superfamily

Genes assigned to this bin (13):
Duzib084G0916, Duzib150G0078, Duzib150G0785, Duzib160G0819, Duzib168G0241, Duzib168G0797, Duzib187G0462, Duzib187G1509, Duzib192G0980, Duzib205G1033, Duzib235G0843, Duzib251G0552, Duzib264G0463
